Benzoate degradation in Methylobacterium sp. 4-46
Subsystem of KBase model GCF_000019365.1, a genome-scale metabolic model of Methylobacterium sp. 4-46. It holds 10 reactions and 17 genes.
The model file names no subsystems; reactions are grouped by the subsystem or pathway that their identifiers have in BiGG, VMH, KEGG or MetaCyc, so a group may be only a fragment of its pathway.

1. (S)-3-Hydroxybutanoyl-CoA:NADP+ oxidoreductase, EC 1.1.1.157
   NADP + (S)-3-Hydroxybutyryl-CoA <=> NADPH + H+ + Acetoacetyl-CoA  (cytosol)
   Genes: M446_RS09475 and M446_RS03735

2. benzoate 1,2-dioxygenase, EC 1.14.12.10
   NADH + O2 + H+ + Benzoate => NAD + cis-1,2-dihydroxybenzoate  (cytosol)
   Genes: M446_RS06270 or M446_RS06265

3. (1R,6S)-1,6-dihydroxycyclohexa-2,4-diene-1-carboxylate:NAD+ oxidoreductase (decarboxylating), EC 1.3.1.25
   NAD + cis-1,2-dihydroxybenzoate => NADH + CO2 + Catechol  (cytosol)
   Genes: M446_RS06280

4. Catechol:oxygen 1,2-oxidoreductase(decyclizing), EC 1.13.11.1
   O2 + Catechol => 2 H+ + cis,cis-Muconate  (cytosol)
   Genes: M446_RS06285

5. Protocatechuate:oxygen 3,4-oxidoreductase (decyclizing), EC 1.13.11.3
   O2 + Protocatechuate => 2 H+ + 3-Carboxy-cis,cis-muconate  (cytosol)
   Genes: M446_RS22345 or M446_RS22340

6. 2-Carboxy-2,5-dihydro-5-oxofuran-2-acetate lyase (decyclizing), EC 5.5.1.2
   4-Carboxymuconolactone <=> H+ + 3-Carboxy-cis,cis-muconate  (cytosol)
   Genes: M446_RS22355

7. 4-Carboxymuconolactone carboxy-lyase, EC 4.1.1.44
   H+ + 4-Carboxymuconolactone => CO2 + 3-oxoadipate-enol-lactone  (cytosol)
   Genes: M446_RS03475 and M446_RS16505

8. 4-Carboxymethylbut-3-en-4-olide enol-lactonohydrolase, EC 3.1.1.24
   H2O + 3-oxoadipate-enol-lactone => H+ + 3-Oxoadipate  (cytosol)
   Genes: M446_RS12080 and M446_RS25095 and M446_RS22360 and M446_RS02600 and M446_RS08205

9. 4-oxalocrotonate tautomerase, EC 5.3.2.-, 5.3.2.6
   2-Hydroxymuconate => 4-Oxalocrotonate  (cytosol)
   Genes: M446_RS27070

10. rxn03898, EC 1.14.12.10
   NADPH + O2 + H+ + Benzoate => NADP + cis-1,2-dihydroxybenzoate  (cytosol)
   Genes: M446_RS06270 or M446_RS06265

Genes: M446_RS09475, M446_RS03735, M446_RS06280, M446_RS06285, M446_RS06270, M446_RS06265, M446_RS22345, M446_RS22340, M446_RS03475, M446_RS16505, M446_RS22355, M446_RS12080, M446_RS25095, M446_RS22360, M446_RS02600, M446_RS08205, M446_RS27070